Acetoin degradation in Dictyoglomus turgidum DSM 6724

Class: Ketone degradation. Proteins placed by automatic annotation (unreviewed entries).

Other members. Genes: Dtur_0141 (B8DYU0)
